Polypeptide chain elongation in Weissella halotolerans DSM 20190

Class: Protein biosynthesis. Proteins placed by automatic annotation (unreviewed entries).

Other members. Genes: efp (IV68_GL001251, A0A0R2FQZ1)
